Carbohydrate-active enzymes of one genome, by CAZy family (locus or protein name [GenBank protein]).
Glycoside Hydrolases (GH) in 54 proteins; GlycosylTransferases (GT) in 43 proteins; Carbohydrate Esterases (CE) in 6 proteins; Carbohydrate-Binding Modules (CBM) in 9 proteins

GH1 (4): FYA02_15225 [QEI67374.1]; FYA02_02245 [QEI65034.1]; FYA02_09910 [QEI66388.1]; FYA02_10940 [QEI66578.1]
GH2 (3): FYA02_20685 [QEI68342.1]; FYA02_11885 (EbgA) [QEI66751.1]; FYA02_02930 (UidA) [QEI65148.1]
GH3 (2): FYA02_25045 (NagZ) [QEI69115.1]; FYA02_06570 (BglX) [QEI65783.1]
GH4 (2): FYA02_03560 [QEI65261.1]; FYA02_17310 (MelA) [QEI67743.1]
GH8 (1): FYA02_14190 (BcsZ) [QEI67188.1]
GH13 (4): FYA02_01265 [QEI64858.1]; FYA02_04555 (AmyA) [QEI65444.1]; FYA02_17705 (TreC) [QEI67813.1]; FYA02_14415 (MalS) [QEI67230.1]
GH23 (4): FYA02_11250 (MltC) [QEI69243.1]; FYA02_08745 (MltF) [QEI66184.1]; FYA02_00275 (EmtA) [QEI64693.1]; FYA02_19025 (SltY) [QEI68045.1]
GH23+CBM50+CBM50 (1): FYA02_20145 (MltD) [QEI68247.1]
GH24 (4): FYA02_25445 [QEI69367.1]; FYA02_04945 [QEI65518.1]; FYA02_02495 [QEI65077.1]; FYA02_00845 [QEI64781.1]
GH25 (1): FYA02_06410 [QEI65754.1]
GH31 (2): FYA02_14860 (YicI) [QEI67313.1]; FYA02_16070 (YihQ) [QEI67522.1]
GH32 (1): FYA02_09445 [QEI66309.1]
GH36 (1): FYA02_09435 [QEI66307.1]
GH37 (2): FYA02_00295 [QEI64697.1]; FYA02_14130 (TreF) [QEI67176.1]
GH63 (1): FYA02_11905 [QEI66755.1]
GH65 (1): FYA02_01300 (YcjT) [QEI64864.1]
GH73 (1): FYA02_24920 (FlgJ) [QEI69090.1]
GH77 (1): FYA02_13595 (MalQ) [QEI67073.1]
GH102 (1): FYA02_10430 (MltA) [QEI66487.1]
GH103 (1): FYA02_09835 (MltB) [QEI66373.1]
GH104 (1): FYA02_06225 [QEI65720.1]
GH108 (1): FYA02_09100 [QEI66247.1]
GH186 (2): FYA02_24760 (MdoG) [QEI69333.1]; FYA02_01675 [QEI64933.1]
GHnc (8): FYA02_18455 (EtgA) [QEI69281.1]; FYA02_05240 [QEI65567.1]; FYA02_10655 [QEI66526.1]; FYA02_14410 [QEI67229.1]; FYA02_26770 [QEI69597.1]; FYA02_26305 [QEI69507.1]; FYA02_26855 [QEI69612.1]; FYA02_24995 (YceG) [QEI69105.1]
GT2 (8): FYA02_20765 [QEI68356.1]; FYA02_24765 (MdoH) [QEI69060.1]; FYA02_14670 (WaaH) [QEI67277.1]; FYA02_05970 (WcaE) [QEI65677.1]; FYA02_05990 (WcaA) [QEI65681.1]; FYA02_07250 (ArnC) [QEI65911.1]; FYA02_14200 (BcsA) [QEI67190.1]; FYA02_05860 [QEI65657.1]
GT2+GT4 (1): FYA02_05855 [QEI65656.1]
GT4 (3): FYA02_05915 (WcaL) [QEI65667.1]; FYA02_05945 (WcaI) [QEI65673.1]; FYA02_14735 [QEI67290.1]
GT5 (1): FYA02_13670 (GlgA) [QEI67087.1]
GT8 (3): FYA02_14720 [QEI67287.1]; FYA02_14710 [QEI67285.1]; FYA02_14725 (WaaO) [QEI67288.1]
GT9 (3): FYA02_14740 (RfaQ) [QEI67291.1]; FYA02_14690 (RfaF) [QEI67281.1]; FYA02_14695 (RfaC) [QEI67282.1]
GT11 (1): FYA02_05865 [QEI65658.1]
GT19 (1): FYA02_19995 (LpxB) [QEI68223.1]
GT20 (1): FYA02_04395 (OtsA) [QEI65416.1]
GT25 (1): FYA02_14705 [QEI67284.1]
GT26 (2): FYA02_05845 [QEI65654.1]; FYA02_15585 (RffM) [QEI67437.1]
GT28 (1): FYA02_19530 (MurG) [QEI68136.1]
GT30 (1): FYA02_14745 [QEI67292.1]
GT35 (2): FYA02_13665 [QEI67086.1]; FYA02_13600 (MalP) [QEI67074.1]
GT51 (4): FYA02_13495 (MrcA) [QEI67053.1]; FYA02_08550 (PbpC) [QEI66146.1]; FYA02_12545 (MtgA) [QEI66879.1]; FYA02_19825 (MrcB) [QEI68191.1]
GT56 (1): FYA02_15575 (RffT) [QEI67435.1]
GT83 (1): FYA02_07265 (ArnT) [QEI65914.1]
GT119 (2): FYA02_21985 (MrdB) [QEI68582.1]; FYA02_19525 (FtsW) [QEI68135.1]
GT120 (1): FYA02_15580 (WzyE) [QEI67436.1]
GT121 (1): FYA02_14700 [QEI67283.1]
GTnc (3): FYA02_21640 (NrfB) [QEI68516.1]; FYA02_05980 (WcaC) [QEI65679.1]; FYA02_23095 (Nleb2) [QEI68761.1]
CE8 (1): FYA02_22705 [QEI68698.1]
CE9 (2): FYA02_12175 (NagA) [QEI66808.1]; FYA02_22185 (NagA) [QEI68614.1]
CE11 (1): FYA02_19560 (LpxC) [QEI68142.1]
CEnc (2): FYA02_18625 [QEI67977.1]; FYA02_03555 (ChbG) [QEI65260.1]
CBM5+CBM5+CBM5+CBM5+CBM5+GH18 (1): FYA02_13200 (ChiA) [QEI66996.1]
CBM34+GH13 (1): FYA02_20945 (MalZ) [QEI68388.1]
CBM48+GH13 (2): FYA02_13680 (GlgX) [QEI67089.1]; FYA02_13685 (GlgB) [QEI67090.1]
CBM50 (4): FYA02_04200 (MepM) [QEI65379.1]; FYA02_10050 (NlpD) [QEI66415.1]; FYA02_10755 [QEI66542.1]; FYA02_09655 (KbP) [QEI66342.1]

Together, these records describe Escherichia coli O80:H26 EC-107.